spermidine biosynthesis I

Organism: Sorghum bicolor
Source: SorghumBicolorCyc table of 20230103 (computationally predicted pathway/genome database)

Reaction steps:
1. S-adenosyl-L-methionine + H+ => S-adenosyl 3-(methylsulfanyl)propylamine + CO2 (EC 4.1.1.50; SAMDECARB-RXN)
   enzyme: S-adenosylmethionine decarboxylase, encoded by Sobic.008G125801, Sobic.004G211900, Sobic.006G135600, Sobic.002G206700
2. putrescine + S-adenosyl 3-(methylsulfanyl)propylamine => H+ + spermidine + S-methyl-5'-thioadenosine (EC 2.5.1.16; SPERMIDINESYN-RXN)
   enzyme: spermidine synthase, encoded by Sobic.004G016000, Sobic.004G113100, Sobic.002G113800

Genes (7): Sobic.008G125801, Sobic.004G211900, Sobic.006G135600, Sobic.002G206700, Sobic.004G016000, Sobic.004G113100, Sobic.002G113800

Identifier: BSUBPOLYAMSYN-PWY
Synonyms: arginine degradation to spermidine; spermidine biosynthesis
Pathway class: Spermidine Biosynthesis
Part of: L-methionine salvage cycle I (bacteria and plants); superpathway of polyamine biosynthesis; superpathway of polyamine biosynthesis II
Linked pathways: putrescine -> putrescine biosynthesis I -> putrescine biosynthesis III; S-adenosyl-L-methionine -> S-adenosyl-L-methionine biosynthesis
Evidence in the reference record: experimental

Summary (from the reference record of this pathway):
General Information: The polyamines (the most common of which are putrescine, spermidine and spermine) are a group of positively charged organic polycations that are involved in many biological processes, including binding to nucleic acids, stabilizing membranes, and stimulating several enzymes. In plants, polyamines have been involved in senescence and morphogenesis [PMID 11537482]. Their specific molecular functions in vivo are however not yet fully understood. putrescine and spermidine are found in all life forms, and spermine is found mostly in eukaryotes. spermidine is formed by the addition of a propylamine moiety to putrescine, catalyzed by an aminopropyltransferase termed spermidine synthase. The propylamine group is transferred from S-adenosyl 3-(methylthio)propylamine, which is produced by the action of the pyruvoyl-containing enzyme adenosylmethionine decarboxylase. The other product of the aminopropyltransferase reaction is S-methyl-5'-thioadenosine (MTA), which is recycled back to L-methionine.
